MapMan bin: RNA processing > pre-mRNA splicing > spliceosome-associated non-snRNP MOS4-associated complex (MAC)
Species: Trifolium pratense
Database: MapMan bin assignment (PLAZA 5.0)
Identifier: 16.2.5
Parent bin: RNA processing > pre-mRNA splicing
Child terms with annotated genes: RNA processing > pre-mRNA splicing > spliceosome-associated non-snRNP MOS4-associated complex (MAC) > core components (5); RNA processing > pre-mRNA splicing > spliceosome-associated non-snRNP MOS4-associated complex (MAC) > associated components (24); RNA processing > pre-mRNA splicing > spliceosome-associated non-snRNP MOS4-associated complex (MAC) > recruitment to spliceosome (4)

RNA processing > pre-mRNA splicing > spliceosome-associated non-snRNP MOS4-associated complex (MAC) > core components (5):
TPR.G12761, TPR.G21926, TPR.G22357, TPR.G24009, TPR.G6939

RNA processing > pre-mRNA splicing > spliceosome-associated non-snRNP MOS4-associated complex (MAC) > associated components (24):
- TPR.G11828
- TPR.G1282
- TPR.G1318
- TPR.G14199
- TPR.G14378
- TPR.G16428
- TPR.G18556
- TPR.G19449
- TPR.G19475
- TPR.G20125
- TPR.G20578
- TPR.G22647
- TPR.G23111
- TPR.G2421
- TPR.G26332
- TPR.G29795
- TPR.G35533
- TPR.G35643
- TPR.G36818
- TPR.G40179
- TPR.G6076
- TPR.G6708
- TPR.G6889
- TPR.G8614

RNA processing > pre-mRNA splicing > spliceosome-associated non-snRNP MOS4-associated complex (MAC) > recruitment to spliceosome (4):
- TPR.G30953
- TPR.G30955
- TPR.G12431
- TPR.G30956
